Pathway: Flagellar assembly - Loigolactobacillus backii
KEGG pathway lbt02040
Organism: Loigolactobacillus backii (Prokaryotes > Bacteria > Bacilli > Loigolactobacillus)
Derived from the reference map by orthology, which does not show that the pathway is active here.
Class: Cellular Processes > Cell motility

Genes
* AYR52_00035: amino acid ABC transporter substrate-binding protein [K02424]
* AYR52_04595: RNA polymerase subunit sigma [K03086]
* AYR52_06620: RNA polymerase sigma-54 factor [K03092]
